# Glycolysis / Gluconeogenesis - Tessaracoccus palaemonis
KEGG pathway tej00010
Organism: Tessaracoccus palaemonis (Prokaryotes > Bacteria > Actinomycetota > Tessaracoccus)
The steps and any description are KEGG's general ones. This genome's genes are matched to them by orthology.
Only part of this genome's gene assignments is listed here.
Class: Metabolism > Carbohydrate metabolism

[Glycolysis (Embden-Meyerhof pathway), glucose => pyruvate (module M00001, complete in this genome)]
(1) alpha-D-Glucose => alpha-D-Glucose 6-phosphate. ATP + alpha-D-Glucose <=> ADP + alpha-D-Glucose 6-phosphate (R01786, EC 2.7.1.2). Catalysed by glucokinase: KDB89_00945. Alternatively: Polyphosphate + alpha-D-Glucose <=> Polyphosphate + alpha-D-Glucose 6-phosphate (R02189, EC 2.7.1.63). Catalysed by polyphosphate glucokinase: KDB89_12565.
(2) alpha-D-Glucose 6-phosphate <=> D-Fructose 6-phosphate (R13199, EC 5.3.1.9). Catalysed by glucose-6-phosphate isomerase: pgi (KDB89_12590).
(3) D-Fructose 6-phosphate => D-Fructose 1,6-bisphosphate. ATP + D-Fructose 6-phosphate <=> ADP + D-Fructose 1,6-bisphosphate (R00756, EC 2.7.1.11). Catalysed by 6-phosphofructokinase 1: KDB89_08115; ATP-dependent phosphofructokinase / diphosphate-dependent phosphofructokinase: KDB89_12540.
(4) D-Fructose 1,6-bisphosphate <=> Glycerone phosphate + D-Glyceraldehyde 3-phosphate (R01068, EC 4.1.2.13). Catalysed by fructose-bisphosphate aldolase, class II: fbaA (KDB89_02070).
(5) Glycerone phosphate <=> D-Glyceraldehyde 3-phosphate. D-Glyceraldehyde 3-phosphate <=> Glycerone phosphate (R01015, EC 5.3.1.1). Catalysed by triosephosphate isomerase (TIM): tpiA (KDB89_09330).
(6) D-Glyceraldehyde 3-phosphate <=> 3-Phospho-D-glyceroyl phosphate. D-Glyceraldehyde 3-phosphate + Orthophosphate + NAD+ <=> 3-Phospho-D-glyceroyl phosphate + NADH + H+ (R01061, EC 1.2.1.12). Catalysed by glyceraldehyde 3-phosphate dehydrogenase (phosphorylating): gap (KDB89_09340).
(7) 3-Phospho-D-glyceroyl phosphate <=> 3-Phospho-D-glycerate. ATP + 3-Phospho-D-glycerate <=> ADP + 3-Phospho-D-glyceroyl phosphate (R01512, EC 2.7.2.3). Catalysed by phosphoglycerate kinase: KDB89_09335.
(8) 3-Phospho-D-glycerate <=> 2-Phospho-D-glycerate. 2-Phospho-D-glycerate <=> 3-Phospho-D-glycerate (R01518, EC 5.4.2.11). Catalysed by 2,3-bisphosphoglycerate-dependent phosphoglycerate mutase: KDB89_02290; 2,3-bisphosphoglycerate-dependent phosphoglycerate mutase: KDB89_05785.
(9) 2-Phospho-D-glycerate <=> Phosphoenolpyruvate. 2-Phospho-D-glycerate <=> Phosphoenolpyruvate + H2O (R00658, EC 4.2.1.11). Catalysed by enolase 1/2/3: eno (KDB89_03000).
(10) Phosphoenolpyruvate => Pyruvate. ATP + Pyruvate <=> ADP + Phosphoenolpyruvate (R00200, EC 2.7.1.40). Catalysed by pyruvate kinase: pyk (KDB89_09460).

[Pyruvate oxidation, pyruvate => acetyl-CoA (module M00307, complete in this genome)]
(1) Pyruvate + Thiamin diphosphate => 2-(alpha-Hydroxyethyl)thiamine diphosphate. Pyruvate + Thiamin diphosphate <=> 2-(alpha-Hydroxyethyl)thiamine diphosphate + CO2 (R00014, EC 1.2.4.1). Catalysed by pyruvate dehydrogenase E1 component: aceE (KDB89_08125).
(2) 2-(alpha-Hydroxyethyl)thiamine diphosphate + Enzyme N6-(lipoyl)lysine <=> [Dihydrolipoyllysine-residue acetyltransferase] S-acetyldihydrolipoyllysine + Thiamin diphosphate (R03270, EC 1.2.4.1). Catalysed by pyruvate dehydrogenase E1 component: aceE.
(3) [Dihydrolipoyllysine-residue acetyltransferase] S-acetyldihydrolipoyllysine <=> Acetyl-CoA + Enzyme N6-(dihydrolipoyl)lysine. Acetyl-CoA + Enzyme N6-(dihydrolipoyl)lysine <=> CoA + [Dihydrolipoyllysine-residue acetyltransferase] S-acetyldihydrolipoyllysine (R02569, EC 2.3.1.12). Catalysed by pyruvate dehydrogenase E2 component (dihydrolipoyllysine-residue acetyltransferase): KDB89_02230, sucB (KDB89_09835).
* Alternative to steps 1-3: Pyruvate => Acetyl-CoA. Pyruvate + CoA + NAD+ <=> Acetyl-CoA + CO2 + NADH + H+ (R00209, EC 1.2.1.104). Catalysed by pyruvate dehydrogenase E1 component: aceE; dihydrolipoyl dehydrogenase: lpdA (KDB89_02235), lpdA (KDB89_07480); pyruvate dehydrogenase E2 component (dihydrolipoyllysine-residue acetyltransferase): KDB89_02230, sucB. Alternatively: 2 Reduced ferredoxin + Acetyl-CoA + CO2 + 2 H+ <=> 2 Oxidized ferredoxin + Pyruvate + CoA (R01196, EC 1.2.7.1, 1.2.7.11). Catalysed by 2-oxoglutarate/2-oxoacid ferredoxin oxidoreductase subunit alpha: KDB89_10625; 2-oxoglutarate/2-oxoacid ferredoxin oxidoreductase subunit beta: KDB89_10630; pyruvate-ferredoxin/flavodoxin oxidoreductase: nifJ (KDB89_02595). Alternatively: Pyruvate + CoA + Oxidized flavodoxin <=> Acetyl-CoA + CO2 + Reduced flavodoxin (R10866, EC 1.2.8.1). Catalysed by pyruvate-ferredoxin/flavodoxin oxidoreductase: nifJ.
(4) Enzyme N6-(dihydrolipoyl)lysine <=> Enzyme N6-(lipoyl)lysine. Enzyme N6-(dihydrolipoyl)lysine + NAD+ <=> Enzyme N6-(lipoyl)lysine + NADH + H+ (R07618, EC 1.8.1.4). Catalysed by dihydrolipoyl dehydrogenase: lpdA.

[Gluconeogenesis, oxaloacetate => fructose-6P (module M00003, partly present)]
(1) Oxaloacetate => Phosphoenolpyruvate. GTP + Oxaloacetate <=> GDP + Phosphoenolpyruvate + CO2 (R00431, EC 4.1.1.32). Catalysed by phosphoenolpyruvate carboxykinase (GTP): KDB89_07235, KDB89_12135. Alternatively: ITP + Oxaloacetate <=> IDP + Phosphoenolpyruvate + CO2 (R00726, EC 4.1.1.32). Catalysed by phosphoenolpyruvate carboxykinase (GTP): KDB89_07235, KDB89_12135.
(2) Phosphoenolpyruvate <=> 2-Phospho-D-glycerate. Reaction R00658 (eno), as in step 9 of module M00001.
(3) 2-Phospho-D-glycerate <=> 3-Phospho-D-glycerate. Reaction R01518 (KDB89_02290, KDB89_05785), as in step 8 of module M00001.
(4) 3-Phospho-D-glycerate <=> 3-Phospho-D-glyceroyl phosphate. Reaction R01512 (KDB89_09335), as in step 7 of module M00001.
(5) 3-Phospho-D-glyceroyl phosphate <=> D-Glyceraldehyde 3-phosphate. Reaction R01061 (gap), as in step 6 of module M00001.
(6) D-Glyceraldehyde 3-phosphate <=> Glycerone phosphate. Reaction R01015 (tpiA), as in step 5 of module M00001.
(7) Glycerone phosphate + D-Glyceraldehyde 3-phosphate <=> D-Fructose 1,6-bisphosphate. Reaction R01068 (fbaA), as in step 4 of module M00001.
(8) D-Fructose 1,6-bisphosphate => D-Fructose 6-phosphate. Reaction R00762.

[Further reactions]
* beta-D-Glucose => beta-D-Glucose 6-phosphate. ATP + beta-D-Glucose <=> ADP + beta-D-Glucose 6-phosphate (R01600, EC 2.7.1.2). Catalysed by glucokinase: KDB89_00945.
* beta-D-Glucose => beta-D-Glucose 6-phosphate. Polyphosphate + beta-D-Glucose <=> Polyphosphate + beta-D-Glucose 6-phosphate (R02187, EC 2.7.1.63). Catalysed by polyphosphate glucokinase: KDB89_12565.
* alpha-D-Glucose 6-phosphate <=> beta-D-Glucose 6-phosphate (R02739, EC 5.1.3.15, 5.3.1.9). Catalysed by glucose-6-phosphate 1-epimerase: KDB89_03415; glucose-6-phosphate isomerase: pgi.
* alpha-D-Glucose 6-phosphate <=> beta-D-Fructose 6-phosphate (R02740, EC 5.3.1.9). Catalysed by glucose-6-phosphate isomerase: pgi.
* D-Fructose 6-phosphate <=> D-Fructose 1,6-bisphosphate. Diphosphate + D-Fructose 6-phosphate <=> Orthophosphate + D-Fructose 1,6-bisphosphate (R00764, EC 2.7.1.90). Catalysed by diphosphate-dependent phosphofructokinase: KDB89_07530; ATP-dependent phosphofructokinase / diphosphate-dependent phosphofructokinase: KDB89_12540.
* Pyruvate <=> Phosphoenolpyruvate. ATP + Pyruvate + Orthophosphate <=> AMP + Phosphoenolpyruvate + Diphosphate (R00206, EC 2.7.9.1). Catalysed by pyruvate, orthophosphate dikinase: ppdK (KDB89_00625).
* Acetate => Acetyl-CoA. ATP + Acetate + CoA <=> AMP + Diphosphate + Acetyl-CoA (R00235, EC 6.2.1.1). Catalysed by acetyl-CoA synthetase: KDB89_04120.
* Acetaldehyde <=> Acetate. Acetaldehyde + NADP+ + H2O <=> Acetate + NADPH + H+ (R00711, EC 1.2.1.-). Catalysed by aldehyde dehydrogenase: KDB89_09885.
* (S)-Lactate <=> Pyruvate. (S)-Lactate + NAD+ <=> Pyruvate + NADH + H+ (R00703, EC 1.1.1.27). Catalysed by L-lactate dehydrogenase: KDB89_01765.
* Ethanol <=> Acetaldehyde. Ethanol + NADP+ <=> Acetaldehyde + NADPH + H+ (R00746, EC 1.1.1.2). Catalysed by alcohol dehydrogenase (NADP+): KDB89_13400.
* D-Glucose 1-phosphate <=> alpha-D-Glucose 6-phosphate (R00959, EC 5.4.2.2). Catalysed by phosphoglucomutase: pgm (KDB89_06435).
* D-Glucose => alpha-D-Glucose 6-phosphate. Protein N(pi)-phospho-L-histidine + D-Glucose <=> Protein histidine + alpha-D-Glucose 6-phosphate (R02738, EC 2.7.1.199). Catalysed by sugar PTS system EIIA component: KDB89_07485.
* Salicin => Salicin 6-phosphate. Protein N(pi)-phospho-L-histidine + Salicin <=> Protein histidine + Salicin 6-phosphate (R04394, EC 2.7.1.-). Catalysed by sugar PTS system EIIA component: KDB89_07485.
* Salicin 6-phosphate => beta-D-Glucose 6-phosphate. Salicin 6-phosphate + H2O <=> Salicyl alcohol + beta-D-Glucose 6-phosphate (R05134, EC 3.2.1.86). Catalysed by 6-phospho-beta-glucosidase: KDB89_08690.
* Arbutin => Arbutin 6-phosphate. Protein N(pi)-phospho-L-histidine + Arbutin <=> Protein histidine + Arbutin 6-phosphate (R05132, EC 2.7.1.-). Catalysed by sugar PTS system EIIA component: KDB89_07485.
* Arbutin 6-phosphate => beta-D-Glucose 6-phosphate. Arbutin 6-phosphate + H2O <=> Hydroquinone + beta-D-Glucose 6-phosphate (R05133, EC 3.2.1.86). Catalysed by 6-phospho-beta-glucosidase: KDB89_08690.

[Modules complete in this genome]
* Glycolysis, core module involving three-carbon compounds (M00002)
* Glycolysis (Embden-Meyerhof pathway), glucose => pyruvate (M00001)
* Pyruvate oxidation, pyruvate => acetyl-CoA (M00307)
